# Protein biosynthesis > aminoacyl-tRNA synthetase activities > glycine-tRNA ligase

Organism: Musa acuminata
Source: MapMan bin assignment (PLAZA 5.0)

Genes assigned to this bin (4):
Ma00_g01690, Ma02_g19530, Ma04_g00040, Ma08_g17470

Identifier: 17.2.9
Parent bin: Protein biosynthesis > aminoacyl-tRNA synthetase activities
